Fatty acid biosynthesis in Tabrizicola oligotrophica

Class: Lipid metabolism. Proteins placed by automatic annotation (unreviewed entries).

Member: enoyl-[acyl-carrier-protein] reductase (NADH) (EC 1.3.1.9). Genes: G4Z14_11750 (A0A6M0QU01), fabI (G4Z14_13285, A0A6M0QXV3)
  a 2,3-saturated acyl-[ACP] + NAD(+) = a (2E)-enoyl-[ACP] + NADH + H(+) [RHEA:10240]
Member: beta-ketoacyl-[acyl-carrier-protein] synthase III (EC 2.3.1.180). Genes: fabH (G4Z14_02395, A0A6M0QR52)
  malonyl-[ACP] + acetyl-CoA + H(+) = 3-oxobutanoyl-[ACP] + CO2 + CoA [RHEA:12080]
Member: 3-hydroxyacyl-[acyl-carrier-protein] dehydratase (EC 4.2.1.59). Genes: fabA (G4Z14_11760, A0A6M0QWU2)
  a (3R)-hydroxyacyl-[ACP] = a (2E)-enoyl-[ACP] + H2O [RHEA:13097]
Member: 3-oxoacyl-[acyl-carrier-protein] reductase (EC 1.1.1.100). Genes: fabG (G4Z14_00720, A0A6M0QMX6)
  a (3R)-hydroxyacyl-[ACP] + NADP(+) = a 3-oxoacyl-[ACP] + NADPH + H(+) [RHEA:17397]
Member: beta-ketoacyl-[acyl-carrier-protein] synthase I (EC 2.3.1.41); beta-ketoacyl-[acyl-carrier-protein] synthase II (EC 2.3.1.179). Genes: fabF (G4Z14_03270, A0A6M0QPN8)
  a fatty acyl-[ACP] + malonyl-[ACP] + H(+) = a 3-oxoacyl-[ACP] + holo-[ACP] + CO2 [RHEA:22836]
  (9Z)-hexadecenoyl-[ACP] + malonyl-[ACP] + H(+) = 3-oxo-(11Z)-octadecenoyl-[ACP] + holo-[ACP] + CO2 [RHEA:55040]
Other members. Genes: accB (G4Z14_00110, A0A6M0QMN4), acpP (G4Z14_00725, A0A6M0QN55), G4Z14_01610 (A0A6M0QQP6), G4Z14_07415 (A0A6M0QRT7)
